Organism: Photobacterium carnosum. Proteins placed by automatic annotation (unreviewed entries).

Sub-pathway: S-methyl-5-thio-alpha-D-ribose 1-phosphate from S-methyl-5'-thioadenosine (hydrolase route)
Step 1 of 2: adenosylhomocysteine nucleosidase (EC 3.2.2.9); methylthioadenosine nucleosidase (EC 3.2.2.16). Genes: mtnN (CIK00_07605, A0A2N4UU71)
  S-methyl-5'-thioadenosine + H2O = 5-(methylsulfanyl)-D-ribose + adenine [RHEA:13617]
  S-adenosyl-L-homocysteine + H2O = S-(5-deoxy-D-ribos-5-yl)-L-homocysteine + adenine [RHEA:17805]
  5'-deoxyadenosine + H2O = 5-deoxy-D-ribose + adenine [RHEA:29859]

Pathway: L-methionine biosynthesis via salvage pathway (amino-acid biosynthesis) in Photobacterium carnosum.
